Organism: candidate division MSBL1 archaeon SCGC-AAA259E19. Proteins placed by automatic annotation (unreviewed entries).

Member: purine-nucleoside phosphorylase (EC 2.4.2.1). Genes: AKJ65_01655 (A0A133UMY0)
  a purine D-ribonucleoside + phosphate = a purine nucleobase + alpha-D-ribose 1-phosphate [RHEA:19805]

Pathway: purine nucleoside salvage (purine metabolism) in candidate division MSBL1 archaeon SCGC-AAA259E19.
